# Hormone signaling - Bombus vancouverensis nearcticus
KEGG pathway bvan04081
Organism: Bombus vancouverensis nearcticus (Eukaryotes > Animals > Insects > Hymenoptera)
Genes are placed on KEGG's reference pathway by orthology. The organism may not use every step.
Class: Environmental Information Processing > Signaling molecules and interaction

Interactions and regulation (reference wiring, genes placed by orthology):
  Key: -> activation, -| inhibition, => induced expression, =| repressed expression, --- binding, -+- dissociation, ..> indirect effect, -/- lost interaction, ... state change.
  117164838 [TRHR] -> Galphaq group (Galphaq, Gbeta13F, Gbeta5, Ggamma30A)
  Galphaq group -> Plc21C/117157952 [PLCB]/117163764 [PLCB]
  Urodilatin -> 117159325 [NPR1]/117166407 [NPR1]
  117159325 [NPR1]/117166407 [NPR1] -> 3',5'-Cyclic GMP
  3',5'-Cyclic GMP -> for
  Dh44-R1 -> Galphaq group; Galphai group (Galphai, Galphao, Gbeta13F, Gbeta5, Ggamma30A); Galphas group (Galphas, Gbeta13F, Gbeta5, Ggamma30A)
  Galphas group -> Adcy2 group (Adcy2, Ac3, Adcy8, Ac13E, 117154408 [ADCY5])
  Adcy2 group -> 3',5'-Cyclic AMP
  3',5'-Cyclic AMP -> Pka-C1/117157137 [PKA]
  Galphai group -| Adcy2 group
  117164694 [HCRTR2] -> Galphaq group; Galphas group
  Dopamine -> Dop1; Dop2R; the complex of Dop1 + Dop2R
  Dop2R -> Galphai group
  Dop1 -> Galphas group
  Dop1 -> Galphaq group
  Dop1 --- Dop2R
  Galphai group -> Nos
  117155227 [INS] -> InR-2/117158905 [INSR]
  InR-2/117158905 [INSR] -> chico
  chico -> Pi3K92E/Pi3K21B
  hop -> Stat92E
  ETHR -> Galphas group; Galphaq group
  cta group (cta, Gbeta13F, Gbeta5, Ggamma30A) -> Rho1
  Src64B -> Pi3K92E/Pi3K21B
  117154456 [PTH1R]/117158938 [PTH1R] -> Galphaq group; Galphas group

Genes:
  117164838: uncharacterized protein LOC117164838 [K04282]
  Galphaq (117159894): guanine nucleotide-binding protein G(q) subunit alpha isoform X1 [K04634]
  Gbeta13F (117155487): guanine nucleotide-binding protein G(I)/G(S)/G(T) subunit beta-1 [K04536]
  Gbeta5 (117153451): guanine nucleotide-binding protein subunit beta-5 [K04539]
  Ggamma30A (117155098): guanine nucleotide-binding protein subunit gamma-e [K04547]
  117157952: LOW QUALITY PROTEIN: 1-phosphatidylinositol 4,5-bisphosphate phosphodiesterase-like [K05858; EC 3.1.4.11]
  117163764: 1-phosphatidylinositol 4,5-bisphosphate phosphodiesterase-like isoform X1 [K05858; EC 3.1.4.11]
  Plc21C (117164826): 1-phosphatidylinositol 4,5-bisphosphate phosphodiesterase classes I and II isoform X1 [K05858; EC 3.1.4.11]
  Galphas (117164884): guanine nucleotide-binding protein G(s) subunit alpha [K04632]
  Adcy2 (117159965): adenylate cyclase type 2 isoform X1 [K08042; EC 4.6.1.1]
  Ac3 (117161479): adenylate cyclase type 3 [K08043; EC 4.6.1.1]
  117154408: adenylate cyclase type 6 [K08045; EC 4.6.1.1]
  Adcy8 (117158627): adenylyl cyclase 78C-like isoform X1 [K08048; EC 4.6.1.1]
  Ac13E (117156886): adenylate cyclase type 9 isoform X1 [K08049; EC 4.6.1.1]
  117157137: cAMP-dependent protein kinase catalytic subunit 1-like [K04345; EC 2.7.11.11]
  Pka-C1 (117157995): cAMP-dependent protein kinase catalytic subunit 1 [K04345; EC 2.7.11.11]
  Galphai (117154376): guanine nucleotide-binding protein G(i) subunit alpha [K04630]
  Galphao (117160146): guanine nucleotide-binding protein G(o) subunit alpha [K04534]
  Dh44-R1 (117165906): diuretic hormone receptor-like isoform X1 [K04578]
  117164694: orexin receptor type 2-like isoform X1 [K04239]
  hop (117166015): tyrosine-protein kinase hopscotch isoform X1 [K04447; EC 2.7.10.2]
  Stat92E (117166453): signal transducer and activator of transcription 5B isoform X1 [K11224]
  kar (117166544): monocarboxylate transporter 10 isoform X1 [K08187]
  Src64B (117158954): tyrosine-protein kinase Src64B isoform X1 [K05704; EC 2.7.10.2]
  117154456: parathyroid hormone/parathyroid hormone-related peptide receptor-like isoform X1 [K04585]
  117158938: secretin receptor-like [K04585]
  117159325: atrial natriuretic peptide receptor 1 [K12323; EC 4.6.1.2]
  117166407: atrial natriuretic peptide receptor 1-like isoform X1 [K12323; EC 4.6.1.2]
  for (117154791): cGMP-dependent protein kinase, isozyme 2 forms cD4/T1/T3A/T3B isoform X1 [K07376; EC 2.7.11.12]
  Dop1 (117166387): dopamine receptor 1-like isoform X1 [K04144]
  Dop2R (117163767): dopamine D2-like receptor isoform X1 [K04145]
  Nos (117165749): nitric oxide synthase, salivary gland [K13240; EC 1.14.13.39]
  117164661: insulin-like growth factor I, juvenile form [K05459]
  chico (117154788): insulin receptor substrate 1-B isoform X1 [K16172]
  Pi3K92E (117166710): phosphatidylinositol 4,5-bisphosphate 3-kinase catalytic subunit delta isoform [K00922; EC 2.7.1.153]
  Pi3K21B (117156020): uncharacterized protein LOC117156020 isoform X1 [K02649]
  117155227: LIRP-like [K04526]
  InR-2 (117155628): insulin-like peptide receptor [K04527; EC 2.7.10.1]
  117158905: insulin-like peptide receptor isoform X1 [K04527; EC 2.7.10.1]
  ETHR (117160737): growth hormone secretagogue receptor type 1 isoform X1 [K04284]
  cta (117164145): guanine nucleotide-binding protein subunit alpha homolog [K04346]
  Rho1 (117154406): ras-like GTP-binding protein Rho1 isoform X1 [K04513]
  sax (117155561): activin receptor type-1 isoform X1 [K04675; EC 2.7.11.30]
  tkv (117160822): bone morphogenetic protein receptor type-1B isoform X1 [K13578; EC 2.7.11.30]
  Med (117165795): mothers against decapentaplegic homolog 4 isoform X1 [K04501]
  AdipoR (117157143): adiponectin receptor protein [K07297]
  Lkb1 (117156988): serine/threonine-protein kinase STK11 isoform X1 [K07298; EC 2.7.11.1]
  Crzr (117157556): gonadotropin-releasing hormone receptor isoform X1 [K28250]
  AkhR (117161725): gonadotropin-releasing hormone II receptor [K28251]
